Lipoic acid metabolism - Nicotiana sylvestris (wood tobacco)
KEGG pathway nsy00785
Organism: Nicotiana sylvestris (wood tobacco) (Eukaryotes > Plants > Eudicots > Nightshade family)
Derived from the reference map by orthology, which does not show that the pathway is active here.
Class: Metabolism > Metabolism of cofactors and vitamins

[Pyruvate oxidation, pyruvate => acetyl-CoA (module M00307, complete in this genome)]
1. Pyruvate + Thiamin diphosphate => 2-(alpha-Hydroxyethyl)thiamine diphosphate. Pyruvate + Thiamin diphosphate <=> 2-(alpha-Hydroxyethyl)thiamine diphosphate + CO2 (R00014, EC 1.2.4.1). Catalysed by pyruvate dehydrogenase E1 component subunit alpha: 104215850, 104232648, 104240579, 104240753; pyruvate dehydrogenase E1 component subunit beta: 104211755, 104227541, 104229379, 104234378, 104249392.
2. 2-(alpha-Hydroxyethyl)thiamine diphosphate + Enzyme N6-(lipoyl)lysine <=> [Dihydrolipoyllysine-residue acetyltransferase] S-acetyldihydrolipoyllysine + Thiamin diphosphate (R03270, EC 1.2.4.1). Catalysed by pyruvate dehydrogenase E1 component subunit alpha: 104215850, 104232648, 104240579, 104240753; pyruvate dehydrogenase E1 component subunit beta: 104211755, 104227541, 104229379, 104234378, 104249392.
3. [Dihydrolipoyllysine-residue acetyltransferase] S-acetyldihydrolipoyllysine => Acetyl-CoA + Enzyme N6-(dihydrolipoyl)lysine. Acetyl-CoA + Enzyme N6-(dihydrolipoyl)lysine <=> CoA + [Dihydrolipoyllysine-residue acetyltransferase] S-acetyldihydrolipoyllysine (R02569, EC 2.3.1.12). Catalysed by pyruvate dehydrogenase E2 component (dihydrolipoyllysine-residue acetyltransferase): 104222549, 104224582, 104229812, 104235087, 104239158, 104241914.
- Alternative to steps 1-3: Pyruvate => Acetyl-CoA. Pyruvate + CoA + NAD+ <=> Acetyl-CoA + CO2 + NADH + H+ (R00209, EC 1.2.1.104). Catalysed by pyruvate dehydrogenase E1 component subunit alpha: 104215850, 104232648, 104240579, 104240753; pyruvate dehydrogenase E1 component subunit beta: 104211755, 104227541, 104229379, 104234378, 104249392; dihydrolipoyl dehydrogenase: 104214154, 104223186, 104225038, 104240233, 104246152; pyruvate dehydrogenase E2 component (dihydrolipoyllysine-residue acetyltransferase): 104222549, 104224582, 104229812, 104235087, 104239158, 104241914.
4. Enzyme N6-(dihydrolipoyl)lysine <=> Enzyme N6-(lipoyl)lysine. Enzyme N6-(dihydrolipoyl)lysine + NAD+ <=> Enzyme N6-(lipoyl)lysine + NADH + H+ (R07618, EC 1.8.1.4). Catalysed by dihydrolipoyl dehydrogenase: 104214154, 104223186, 104225038, 104240233, 104246152.

[Lipoic acid biosynthesis, plants and bacteria, octanoyl-ACP => dihydrolipoyl-E2/H (module M00881, complete in this genome)]
1. Octanoyl-[acp] => [Lipoyl-carrier protein E2]-N6-octanoyl-L-lysine. Octanoyl-[acp] + Lipoyl-carrier protein E2 <=> [Lipoyl-carrier protein E2]-N6-octanoyl-L-lysine + Acyl-carrier protein (R12427, EC 2.3.1.181). Catalysed by lipoyl(octanoyl) transferase: 104217561.
2. [Lipoyl-carrier protein E2]-N6-octanoyl-L-lysine => Enzyme N6-(dihydrolipoyl)lysine. [Lipoyl-carrier protein E2]-N6-octanoyl-L-lysine + [Fe-S] cluster scaffold protein carrying a [4Fe-4S]2+ cluster + 2 S-Adenosyl-L-methionine + 2 Reduced [2Fe-2S] ferredoxin + 8 H+ <=> Enzyme N6-(dihydrolipoyl)lysine + [Fe-S] cluster scaffold protein + 2 Hydrogen sulfide + 4 Fe2+ + 2 L-Methionine + 2 5'-Deoxyadenosine + 2 Oxidized [2Fe-2S] ferredoxin (R12423, EC 2.8.1.8). Catalysed by lipoyl synthase: 104222208, 104227614, 104233768.
3. From the substrate of step 1: Octanoyl-[acp] => [Glycine cleavage system H]-N6-octanoyl-L-lysine. Octanoyl-[acp] + Glycine cleavage system H <=> [Glycine cleavage system H]-N6-octanoyl-L-lysine + Acyl-carrier protein (R12428, EC 2.3.1.181). Catalysed by lipoyl(octanoyl) transferase: 104217561; lipoyl(octanoyl) transferase 2: 104232182.
4. [Glycine cleavage system H]-N6-octanoyl-L-lysine => Dihydrolipoylprotein. [Glycine cleavage system H]-N6-octanoyl-L-lysine + [Fe-S] cluster scaffold protein carrying a [4Fe-4S]2+ cluster + 2 S-Adenosyl-L-methionine + 2 Reduced [2Fe-2S] ferredoxin + 8 H+ <=> Dihydrolipoylprotein + [Fe-S] cluster scaffold protein + 2 Hydrogen sulfide + 4 Fe2+ + 2 L-Methionine + 2 5'-Deoxyadenosine + 2 Oxidized [2Fe-2S] ferredoxin (R12424, EC 2.8.1.8). Catalysed by lipoyl synthase: 104222208, 104227614, 104233768.

[Glycine cleavage system (module M00621, complete in this genome)]
1. Glycine + Lipoylprotein <=> [Protein]-S8-aminomethyldihydrolipoyllysine + CO2 (R03425, EC 1.4.4.2). Catalysed by glycine cleavage system P protein (glycine dehydrogenase): 104243601.
2. [Protein]-S8-aminomethyldihydrolipoyllysine + Tetrahydrofolate <=> Dihydrolipoylprotein + 5,10-Methylenetetrahydrofolate + Ammonia (R04125, EC 2.1.2.10). Catalysed by glycine cleavage system T protein (aminomethyltransferase): 104231511.
3. Dihydrolipoylprotein <=> Lipoylprotein. Dihydrolipoylprotein + NAD+ <=> Lipoylprotein + NADH + H+ (R03815, EC 1.8.1.4). Catalysed by dihydrolipoyl dehydrogenase: 104214154, 104223186, 104225038, 104240233, 104246152.
4. From the substrate of step 2: Glycine + Tetrahydrofolate => Ammonia + 5,10-Methylenetetrahydrofolate. Glycine + Tetrahydrofolate + NAD+ <=> 5,10-Methylenetetrahydrofolate + Ammonia + CO2 + NADH + H+ (R01221, EC 1.4.1.27). Catalysed by glycine cleavage system P protein (glycine dehydrogenase): 104243601; dihydrolipoyl dehydrogenase: 104214154, 104223186, 104225038, 104240233, 104246152; glycine cleavage system T protein (aminomethyltransferase): 104231511; glycine cleavage system H protein: 104213585, 104214851, 104223464, 104248742.

[Further reactions]
- Links Enzyme N6-(dihydrolipoyl)lysine + 2-Methylpropanoyl-CoA and [Dihydrolipoyllysine-residue (2-methylpropanoyl)transferase] S-(2-methylpropanoyl)dihydrolipoyllysine. 2-Methylpropanoyl-CoA + Enzyme N6-(dihydrolipoyl)lysine <=> CoA + [Dihydrolipoyllysine-residue (2-methylpropanoyl)transferase] S-(2-methylpropanoyl)dihydrolipoyllysine (R02662, EC 2.3.1.168). Catalysed by 2-oxoisovalerate dehydrogenase E2 component (dihydrolipoyl transacylase): 104217437.
- Links Enzyme N6-(dihydrolipoyl)lysine + (S)-2-Methylbutanoyl-CoA and [Dihydrolipoyllysine-residue (2-methylpropanoyl)transferase] S-(2-methylbutanoyl)dihydrolipoyllysine. (S)-2-Methylbutanoyl-CoA + Enzyme N6-(dihydrolipoyl)lysine <=> CoA + [Dihydrolipoyllysine-residue (2-methylpropanoyl)transferase] S-(2-methylbutanoyl)dihydrolipoyllysine (R03174, EC 2.3.1.168). Catalysed by 2-oxoisovalerate dehydrogenase E2 component (dihydrolipoyl transacylase): 104217437.
- Links Enzyme N6-(dihydrolipoyl)lysine + 3-Methylbutanoyl-CoA and [Dihydrolipoyllysine-residue (2-methylpropanoyl)transferase] S-(3-methylbutanoyl)dihydrolipoyllysine. 3-Methylbutanoyl-CoA + Enzyme N6-(dihydrolipoyl)lysine <=> CoA + [Dihydrolipoyllysine-residue (2-methylpropanoyl)transferase] S-(3-methylbutanoyl)dihydrolipoyllysine (R04097, EC 2.3.1.168). Catalysed by 2-oxoisovalerate dehydrogenase E2 component (dihydrolipoyl transacylase): 104217437.
- 2-Oxoglutarate + Thiamin diphosphate => 3-Carboxy-1-hydroxypropyl-ThPP. 2-Oxoglutarate + Thiamin diphosphate <=> 3-Carboxy-1-hydroxypropyl-ThPP + CO2 (R00621, EC 1.2.4.2). Catalysed by 2-oxoglutarate dehydrogenase E1 component: 104213194, 104244628.
- 3-Carboxy-1-hydroxypropyl-ThPP + Enzyme N6-(lipoyl)lysine <=> [Dihydrolipoyllysine-residue succinyltransferase] S-succinyldihydrolipoyllysine + Thiamin diphosphate (R03316, EC 1.2.4.2). Catalysed by 2-oxoglutarate dehydrogenase E1 component: 104213194, 104244628.
- Links Thiamin diphosphate + 3-Methyl-2-oxobutanoic acid and 2-Methyl-1-hydroxypropyl-ThPP. 3-Methyl-2-oxobutanoic acid + Thiamin diphosphate <=> 2-Methyl-1-hydroxypropyl-ThPP + CO2 (R07599, EC 1.2.4.4). Catalysed by 2-oxoisovalerate dehydrogenase E1 component subunit alpha: 104210097, 104213277, 104228283, 104246660; 2-oxoisovalerate dehydrogenase E1 component subunit beta: 104243639.
- Links 2-Methyl-1-hydroxypropyl-ThPP + Enzyme N6-(lipoyl)lysine and Thiamin diphosphate + [Dihydrolipoyllysine-residue (2-methylpropanoyl)transferase] S-(2-methylpropanoyl)dihydrolipoyllysine. 2-Methyl-1-hydroxypropyl-ThPP + Enzyme N6-(lipoyl)lysine <=> [Dihydrolipoyllysine-residue (2-methylpropanoyl)transferase] S-(2-methylpropanoyl)dihydrolipoyllysine + Thiamin diphosphate (R07600, EC 1.2.4.4). Catalysed by 2-oxoisovalerate dehydrogenase E1 component subunit alpha: 104210097, 104213277, 104228283, 104246660; 2-oxoisovalerate dehydrogenase E1 component subunit beta: 104243639.
- Links Thiamin diphosphate + 4-Methyl-2-oxopentanoate and 3-Methyl-1-hydroxybutyl-ThPP. 4-Methyl-2-oxopentanoate + Thiamin diphosphate <=> 3-Methyl-1-hydroxybutyl-ThPP + CO2 (R07601, EC 1.2.4.4). Catalysed by 2-oxoisovalerate dehydrogenase E1 component subunit alpha: 104210097, 104213277, 104228283, 104246660; 2-oxoisovalerate dehydrogenase E1 component subunit beta: 104243639.
- Links 3-Methyl-1-hydroxybutyl-ThPP + Enzyme N6-(lipoyl)lysine and Thiamin diphosphate + [Dihydrolipoyllysine-residue (2-methylpropanoyl)transferase] S-(3-methylbutanoyl)dihydrolipoyllysine. 3-Methyl-1-hydroxybutyl-ThPP + Enzyme N6-(lipoyl)lysine <=> [Dihydrolipoyllysine-residue (2-methylpropanoyl)transferase] S-(3-methylbutanoyl)dihydrolipoyllysine + Thiamin diphosphate (R07602, EC 1.2.4.4). Catalysed by 2-oxoisovalerate dehydrogenase E1 component subunit alpha: 104210097, 104213277, 104228283, 104246660; 2-oxoisovalerate dehydrogenase E1 component subunit beta: 104243639.
- Links Thiamin diphosphate + (S)-3-Methyl-2-oxopentanoic acid and 2-Methyl-1-hydroxybutyl-ThPP. (S)-3-Methyl-2-oxopentanoic acid + Thiamin diphosphate <=> 2-Methyl-1-hydroxybutyl-ThPP + CO2 (R07603, EC 1.2.4.4). Catalysed by 2-oxoisovalerate dehydrogenase E1 component subunit alpha: 104210097, 104213277, 104228283, 104246660; 2-oxoisovalerate dehydrogenase E1 component subunit beta: 104243639.
- Links 2-Methyl-1-hydroxybutyl-ThPP + Enzyme N6-(lipoyl)lysine and Thiamin diphosphate + [Dihydrolipoyllysine-residue (2-methylpropanoyl)transferase] S-(2-methylbutanoyl)dihydrolipoyllysine. 2-Methyl-1-hydroxybutyl-ThPP + Enzyme N6-(lipoyl)lysine <=> [Dihydrolipoyllysine-residue (2-methylpropanoyl)transferase] S-(2-methylbutanoyl)dihydrolipoyllysine + Thiamin diphosphate (R07604, EC 1.2.4.4). Catalysed by 2-oxoisovalerate dehydrogenase E1 component subunit alpha: 104210097, 104213277, 104228283, 104246660; 2-oxoisovalerate dehydrogenase E1 component subunit beta: 104243639.
- [Dihydrolipoyllysine-residue succinyltransferase] S-glutaryldihydrolipoyllysine => Enzyme N6-(dihydrolipoyl)lysine + Glutaryl-CoA. Glutaryl-CoA + Enzyme N6-(dihydrolipoyl)lysine <=> CoA + [Dihydrolipoyllysine-residue succinyltransferase] S-glutaryldihydrolipoyllysine (R02571, EC 2.3.1.61). Catalysed by 2-oxoglutarate dehydrogenase E2 component (dihydrolipoamide succinyltransferase): 104218123, 104248227.
- [Dihydrolipoyllysine-residue succinyltransferase] S-succinyldihydrolipoyllysine => Succinyl-CoA + Enzyme N6-(dihydrolipoyl)lysine. Succinyl-CoA + Enzyme N6-(dihydrolipoyl)lysine <=> CoA + [Dihydrolipoyllysine-residue succinyltransferase] S-succinyldihydrolipoyllysine (R02570, EC 2.3.1.61). Catalysed by 2-oxoglutarate dehydrogenase E2 component (dihydrolipoamide succinyltransferase): 104218123, 104248227.

[Modules complete in this genome]
- Glycine cleavage system (M00621)
- Pyruvate oxidation, pyruvate => acetyl-CoA (M00307)
- Lipoic acid biosynthesis, plants and bacteria, octanoyl-ACP => dihydrolipoyl-E2/H (M00881)
- Lipoic acid biosynthesis, eukaryotes, octanoyl-ACP => dihydrolipoyl-H (M00882)
